A KEGG organism pathway
Organism: Condylostylus longicornis (Eukaryotes > Animals > Insects > Diptera)
Derived from the reference map by orthology, which does not show that the pathway is active here.

Interactions and regulation (reference wiring, genes placed by orthology)
* Key: -> activation, -| inhibition, => induced expression, =| repressed expression, --- binding, -+- dissociation, ..> indirect effect, -/- lost interaction, ... state change.
* por -> Wnt5 group (Wnt5, Wnt6, wntD, Wnt10, wg, 129612946 [WNT4])
* Wnt5 group -> fz4 group (fz4, 129605860 [FZD5_8], 129612551 [FZD5_8], 129618893 [FZDN]); arr
* arr --- fz4 group
* fz4 group ..> dsh
* dsh -| 129617515 [GSK3B]/129618533 [GSK3B]
* dsh --- CkIIalpha/CkIIbeta
* 129617515 [GSK3B]/129618533 [GSK3B] -| arm (phosphorylation)
* arm -> pan/129607019 [TCF7L2]/129608591 [TCF7L2]
* pan/129607019 [TCF7L2]/129608591 [TCF7L2] => Jra; 129608718 [CCND2]
* Notum -| Wnt5 group
* Pka-C1 --- Psn
* Pka-C1 -| 129617515 [GSK3B]/129618533 [GSK3B]
* Pka-C1 phosphorylates arm
* Psn -> arm
* CkIalpha/129617975 [CSNK1A] --- Axn; arm
* Axn --- dco; dsh; 129617515 [GSK3B]/129618533 [GSK3B]; Apc2; arm
* Apc2 --- arm; dsh
* Tak1 phosphorylates nmo
* nmo -| pan/129607019 [TCF7L2]/129608591 [TCF7L2] (phosphorylation)
* Sirt1 -| arm
* pont --- pan/129607019 [TCF7L2]/129608591 [TCF7L2]; arm
* Med -> pan/129607019 [TCF7L2]/129608591 [TCF7L2]
* nej --- pan/129607019 [TCF7L2]/129608591 [TCF7L2]
* shf -| Wnt5 group
* nkd -> dsh
* nkd -| dsh
* dsh ..> RhoL group (RhoL, Mtl, 129618827 [RAC1], 129618829 [RAC1], 129618830 [RAC1], 129619094 [RAC1], 129613070 [RAC1], 129613071 [RAC1])
* dsh --- Vang; pk/129615723 [PRICKLE]
* pk/129615723 [PRICKLE] --- Vang
* RhoL group -> bsk
* Apc2 --- SkpA
* SkpA --- ebi
* ebi --- Apc2
* ebi ubiquitinates arm
* 129606910 [SIAH1] --- 129618442 [CACYBP]; arm
* 129618442 [CACYBP] --- SkpA
* slmb ubiquitinates arm
* slmb --- SkpA
* SkpA --- Cul1
* Cul1 --- Roc1a/129617551 [RBX1]
* CtBP -| pan/129607019 [TCF7L2]/129608591 [TCF7L2]
* gro/129614856 [GRO] -| pan/129607019 [TCF7L2]/129608591 [TCF7L2]
* p120ctn -| pan/129607019 [TCF7L2]/129608591 [TCF7L2]
* Rho1 ..> bsk
* Rho1 -+- DAAM
* DAAM --- dsh
* fz4 group --- dlp; Ror; dnt/129618592 [RYK]
* Wnt5 -> fz4 group
* fz4 group ..> norpA/Plc21C
* norpA/Plc21C is linked to 129619249 [CAMK2]/129606516 [CAMK2], 129609884 [PPP3C] group (129609884 [PPP3C], 129614159 [PPP3C], 129610889 [PPP3R], 129617294 [PPP3R]) and 129615628 [PRKCA] via Calcium cation

Genes
* por (129611769): protein-serine O-palmitoleoyltransferase porcupine [K00181; EC 2.3.1.250]
* wg (129608912): protein Wnt-1 [K03209]
* 129612946: protein Wnt-1-like [K00408]
* Wnt5 (129614268): protein Wnt-5 [K00444]
* Wnt6 (129608911): protein Wnt-6 [K00445]
* wntD (129612217): wnt inhibitor of Dorsal protein [K00714]
* Wnt10 (129608881): protein Wnt-10a [K01357]
* Notum (129608620): palmitoleoyl-protein carboxylesterase NOTUM [K19882; EC 3.1.1.98]
* shf (129618656): protein shifted isoform X1 [K01691]
* rk (129606069): leucine-rich repeat-containing G-protein coupled receptor 5 isoform X1 [K08399]
* fz4 (129608903): frizzled-4 [K02354]
* 129605860: frizzled-2-like [K02375]
* 129612551: frizzled-2-like [K02375]
* 129618893: frizzled-3 isoform X1 [K04690]
* arr (129613347): low-density lipoprotein receptor-related protein 6 [K03068]
* dco (129610022): discs overgrown protein kinase [K08960; EC 2.7.11.1]
* dsh (129614697): LOW QUALITY PROTEIN: segment polarity protein dishevelled [K02353]
* CkIIalpha (129614507): casein kinase II subunit alpha isoform X1 [K03097; EC 2.7.11.1]
* CkIIbeta (129617559): casein kinase II subunit beta [K03115]
* nkd (129612161): protein naked cuticle [K03213]
* 129617515: LOW QUALITY PROTEIN: glycogen synthase kinase-3-like [K03083; EC 2.7.11.26]
* 129618533: protein kinase 3-like isoform X1 [K03083; EC 2.7.11.26]
* arm (129618682): armadillo segment polarity protein [K02105]
* Axn (129613103): axin isoform X1 [K02157]
* Apc2 (129610948): uncharacterized protein LOC129610948 isoform X1 [K02085]
* CkIalpha (129613121): casein kinase I [K08957; EC 2.7.11.1]
* 129617975: casein kinase I-like [K08957; EC 2.7.11.1]
* 129607019: protein pangolin, isoforms A/H/I/S-like [K04491]
* 129608591: protein pangolin, isoforms A/H/I/S-like isoform X1 [K04491]
* pan (129606639): protein pangolin, isoforms A/H/I/S isoform X1 [K04491]
* Cby (129614399): protein chibby homolog 1 [K23402]
* 129609626: myosin-3 isoform X1 [K26734]
* Sirt1 (129608731): NAD-dependent histone deacetylase sirtuin-1 [K11411; EC 2.3.1.286]
* CtBP (129608516): C-terminal-binding protein isoform X1 [K04496; EC 1.1.1.428]
* gro (129607982): protein groucho isoform X1 [K04497]
* 129614856: protein groucho-like [K04497]
* p120ctn (129612257): catenin delta-2 isoform X1 [K23491]
* nej (129605577): histone lysine acetyltransferase CREBBP isoform X1 [K04498; EC 2.3.1.48]
* pont (129612768): ruvB-like helicase 1 [K04499; EC 5.6.2.4]
* Med (129616134): mothers against decapentaplegic homolog 4 isoform X1 [K04501]
* Smox (129615065): mothers against decapentaplegic homolog 3 [K23605]
* Tak1 (129618671): mitogen-activated protein kinase kinase kinase 7 [K04427; EC 2.7.11.25]
* nmo (129606712): serine/threonine-protein kinase NLK [K04468; EC 2.7.11.24]
* Jra (129607372): transcription factor Jra [K04448]
* 129608718: G1/S-specific cyclin-D2 [K10151]
* Psn (129611834): presenilin homolog isoform X1 [K04505; EC 3.4.23.-]
* Pka-C1 (129616586): cAMP-dependent protein kinase catalytic subunit 1 isoform X1 [K04345; EC 2.7.11.11]
* 129606910: E3 ubiquitin-protein ligase sina [K04506; EC 2.3.2.27]
* 129618442: calcyclin-binding protein [K04507]
* SkpA (129605349): S-phase kinase-associated protein 1 [K03094]
* ebi (129615089): F-box-like/WD repeat-containing protein TBL1XR1 [K04508]
* slmb (129607874): F-box/WD repeat-containing protein 11 [K03362]
* Cul1 (129614789): cullin-1 [K03347]
* Roc1a (129605516): RING-box protein 1A [K03868; EC 2.3.2.32]
* 129617551: RING-box protein 1-like [K03868; EC 2.3.2.32]
* dlp (129609260): glypican-6 [K08110]
* Ror (129612477): tyrosine-protein kinase transmembrane receptor Ror isoform X1 [K05122; EC 2.7.10.1]
* dnt (129618548): tyrosine-protein kinase Dnt [K05128; EC 2.7.10.1]
* 129618592: tyrosine-protein kinase Dnt-like isoform X1 [K05128; EC 2.7.10.1]
* Vang (129610296): vang-like protein 2-B [K04510]
* pk (129615700): protein prickle [K04511]
* 129615723: probable serine/threonine-protein kinase DDB_G0282963 [K04511]
* DAAM (129610963): disheveled-associated activator of morphogenesis 1 [K04512]
* Rho1 (129605754): ras-like GTP-binding protein Rho1 isoform X1 [K04513]
* RhoL (129609917): ras-like GTP-binding protein RhoL [K04392]
* 129618827: ras-related C3 botulinum toxin substrate 1-like [K04392]
* 129618829: ras-related C3 botulinum toxin substrate 1-like [K04392]
* 129618830: ras-related protein Rac2-like [K04392]
* 129619094: ras-related C3 botulinum toxin substrate 1-like [K04392]
* Mtl (129608205): ras-related C3 botulinum toxin substrate 1 [K04392]
* 129613070: ras-related protein Rac1 [K04392]
* 129613071: ras-related protein Rac1-like [K04392]
* bsk (129615859): stress-activated protein kinase JNK isoform X1 [K04440; EC 2.7.11.24]
* norpA (129607662): 1-phosphatidylinositol 4,5-bisphosphate phosphodiesterase isoform X1 [K05858; EC 3.1.4.11]
* Plc21C (129608336): 1-phosphatidylinositol 4,5-bisphosphate phosphodiesterase classes I and II [K05858; EC 3.1.4.11]
* 129619249: calcium/calmodulin-dependent protein kinase type II alpha chain-like [K04515; EC 2.7.11.17]
* 129606516: calcium/calmodulin-dependent protein kinase type II alpha chain isoform X1 [K04515; EC 2.7.11.17]
* 129609884: serine/threonine-protein phosphatase 2B catalytic subunit 2-like [K04348; EC 3.1.3.16]
* 129614159: serine/threonine-protein phosphatase 2B catalytic subunit 2-like [K04348; EC 3.1.3.16]
* 129610889: calcineurin subunit B type 1 [K06268]
* 129617294: LOW QUALITY PROTEIN: calcineurin subunit B-like [K06268]
* 129615628: protein kinase C, brain isozyme-like isoform X1 [K02677; EC 2.7.11.13]

The pathway described above: Wnt signaling pathway - Condylostylus longicornis
KEGG pathway clon04310
Class: Environmental Information Processing > Signal transduction
